Propanoate metabolism in Prevotella albensis DSM 11370
Subsystem of AGORA2 Prevotella albensis DSM 11370, a genome-scale metabolic model of Prevotella albensis DSM 11370, version 2.01. It holds 8 reactions and 10 genes.
Reactions are grouped by the subsystem they have in other AGORA2 strains.

1. Acetoacetyl Coenzyme A:Acetate Coa-Transferase, EC 6.2.1.16
   Acetoacetate + ATP + CoA => Acetoacetyl-CoA + AMP + Diphosphate  (cytoplasm)
   Genes: unknown gene and (g.207235.CDS.1496 or g.207235.CDS.247 or g.207235.CDS.1479 or g.207235.CDS.1675)

2. 2-Methylisocitrate Dehydratase, EC 4.2.1.99
   (Z)-but-2-ene-1,2,3-tricarboxylate + H2O <=> (2S,3R)-3-hydroxybutane-1,2,3-tricarboxylate  (cytoplasm)
   Genes: g.207235.CDS.1338

3. 3-Oxopropanoate:NADP+ oxidoreductase (decarboxylating, CoA-acetylating)
   CoA + 3-oxopropanoate + NADP+ <=> H+ + Malonyl-CoA + NADPH  (cytoplasm)
   Genes: g.207235.CDS.1243

4. Malonyl CoA pyruvate carboxytransferase
   Malonyl-CoA + Pyruvate <=> Acetyl-CoA + Oxaloacetate  (cytoplasm)
   Genes: g.207235.CDS.648

5. S 2 Methyl 3 oxopropanoyl CoA pyruvate carboxyltransferase
   (S)-methylmalonyl-CoA(5-) + Pyruvate <=> Oxaloacetate + Propanoyl-CoA  (cytoplasm)
   Genes: g.207235.CDS.648

6. Phosphate acetyltransferase, EC 2.3.1.8
   phosphate + Propanoyl-CoA => CoA + Propanoyl phosphate  (cytoplasm)
   Genes: g.207235.CDS.1061

7. Propionate kinase, EC 2.7.2.1
   ADP + Propanoyl phosphate <=> ATP + Propionate  (cytoplasm)
   Genes: g.207235.CDS.1908

8. 2-Oxobutanoate formate lyase, EC 2.3.1.54
   2-Oxobutanoate + CoA => Formate + Propanoyl-CoA  (cytoplasm)
   Genes: g.207235.CDS.1136